# Citrate cycle (TCA cycle) - Australozyma saopauloensis
KEGG pathway asau00020
Organism: Australozyma saopauloensis (Eukaryotes > Fungi > Ascomycetes > Pichiomycetes)
The steps and any description are KEGG's general ones. This genome's genes are matched to them by orthology.
Class: Metabolism > Carbohydrate metabolism

[Citrate cycle (TCA cycle, Krebs cycle) (module M00009, complete in this genome)]
1. Acetyl-CoA + Oxaloacetate <=> Citrate. Citrate + CoA <=> Acetyl-CoA + H2O + Oxaloacetate (R00351, EC 2.3.3.1). Catalysed by citrate synthase: CIT1 (88175561).
2. Citrate <=> Isocitrate. Citrate <=> cis-Aconitate + H2O (R01325, EC 4.2.1.3). Catalysed by aconitate hydratase: ACO1 (88172572). Then: Isocitrate <=> cis-Aconitate + H2O (R01900, EC 4.2.1.3). Catalysed by aconitate hydratase: ACO1. Alternatively: Citrate <=> Isocitrate (R01324, EC 4.2.1.3). Catalysed by aconitate hydratase: ACO1.
3. Isocitrate => 2-Oxoglutarate. Isocitrate + NADP+ <=> Oxalosuccinate + NADPH + H+ (R01899, EC 1.1.1.42). Catalysed by isocitrate dehydrogenase: IDP2 (88171498), IDP1 (88171594). Then: Oxalosuccinate <=> 2-Oxoglutarate + CO2 (R00268, EC 1.1.1.42). Catalysed by isocitrate dehydrogenase: IDP2, IDP1. Alternatively: Isocitrate + NADP+ <=> 2-Oxoglutarate + CO2 + NADPH + H+ (R00267, EC 1.1.1.42). Catalysed by isocitrate dehydrogenase: IDP2, IDP1. Alternatively: Isocitrate + NAD+ <=> 2-Oxoglutarate + CO2 + NADH + H+ (R00709, EC 1.1.1.41). Catalysed by isocitrate dehydrogenase (NAD+): IDH1 (88174446), IDH2 (88175349).
4. 2-Oxoglutarate + Enzyme N6-(lipoyl)lysine => [Dihydrolipoyllysine-residue succinyltransferase] S-succinyldihydrolipoyllysine. 2-Oxoglutarate + Thiamin diphosphate <=> 3-Carboxy-1-hydroxypropyl-ThPP + CO2 (R00621, EC 1.2.4.2). Catalysed by 2-oxoglutarate dehydrogenase E1 component: KGD1 (88173707). Then: 3-Carboxy-1-hydroxypropyl-ThPP + Enzyme N6-(lipoyl)lysine <=> [Dihydrolipoyllysine-residue succinyltransferase] S-succinyldihydrolipoyllysine + Thiamin diphosphate (R03316, EC 1.2.4.2). Catalysed by 2-oxoglutarate dehydrogenase E1 component: KGD1. Alternatively: 2-Oxoglutarate + Enzyme N6-(lipoyl)lysine <=> [Dihydrolipoyllysine-residue succinyltransferase] S-succinyldihydrolipoyllysine + CO2 (R01700, EC 1.2.4.2). Catalysed by 2-oxoglutarate dehydrogenase E1 component: KGD1.
5. [Dihydrolipoyllysine-residue succinyltransferase] S-succinyldihydrolipoyllysine <=> Succinyl-CoA + Enzyme N6-(dihydrolipoyl)lysine. Succinyl-CoA + Enzyme N6-(dihydrolipoyl)lysine <=> CoA + [Dihydrolipoyllysine-residue succinyltransferase] S-succinyldihydrolipoyllysine (R02570, EC 2.3.1.61). Catalysed by 2-oxoglutarate dehydrogenase E2 component (dihydrolipoamide succinyltransferase): KGD2 (88174025).
6. Enzyme N6-(dihydrolipoyl)lysine <=> Enzyme N6-(lipoyl)lysine. Enzyme N6-(dihydrolipoyl)lysine + NAD+ <=> Enzyme N6-(lipoyl)lysine + NADH + H+ (R07618, EC 1.8.1.4). Catalysed by dihydrolipoyl dehydrogenase: LPD1 (88171501).
7. Succinyl-CoA <=> Succinate. GTP + Succinate + CoA <=> GDP + Orthophosphate + Succinyl-CoA (R00432, EC 6.2.1.4). Catalysed by succinyl-CoA synthetase alpha subunit: LSC1 (88173454); succinyl-CoA synthetase beta subunit: LSC2 (88173306). Alternatively: ITP + Succinate + CoA <=> IDP + Orthophosphate + Succinyl-CoA (R00727, EC 6.2.1.4). Catalysed by succinyl-CoA synthetase alpha subunit: LSC1; succinyl-CoA synthetase beta subunit: LSC2.
8. Succinate <=> Fumarate. Quinone + Succinate <=> Hydroquinone + Fumarate (R02164, EC 1.3.5.1). Catalysed by succinate dehydrogenase (ubiquinone) flavoprotein subunit: PUMCH_000779 (88171847); succinate dehydrogenase (ubiquinone) iron-sulfur subunit: SDH2 (88174349); succinate dehydrogenase (ubiquinone) cytochrome b560 subunit: PUMCH_000704 (88171772); succinate dehydrogenase (ubiquinone) membrane anchor subunit: PUMCH_002412 (88173477), SDH4 (88175769).
9. Fumarate <=> (S)-Malate. (S)-Malate <=> Fumarate + H2O (R01082, EC 4.2.1.2). Catalysed by fumarate hydratase, class II: FUM12 (88172650).
10. (S)-Malate <=> Oxaloacetate. (S)-Malate + NAD+ <=> Oxaloacetate + NADH + H+ (R00342, EC 1.1.1.37). Catalysed by malate dehydrogenase: MDH1 (88172995), MDH1-1 (88173004), MDH1-3 (88175492).

[Pyruvate oxidation, pyruvate => acetyl-CoA (module M00307, complete in this genome)]
1. Pyruvate + Thiamin diphosphate => 2-(alpha-Hydroxyethyl)thiamine diphosphate. Pyruvate + Thiamin diphosphate <=> 2-(alpha-Hydroxyethyl)thiamine diphosphate + CO2 (R00014, EC 1.2.4.1). Catalysed by pyruvate dehydrogenase E1 component subunit alpha: PDA1 (88172461); pyruvate dehydrogenase E1 component subunit beta: PDB1 (88173561).
2. 2-(alpha-Hydroxyethyl)thiamine diphosphate + Enzyme N6-(lipoyl)lysine <=> [Dihydrolipoyllysine-residue acetyltransferase] S-acetyldihydrolipoyllysine + Thiamin diphosphate (R03270, EC 1.2.4.1). Catalysed by pyruvate dehydrogenase E1 component subunit alpha: PDA1; pyruvate dehydrogenase E1 component subunit beta: PDB1.
3. [Dihydrolipoyllysine-residue acetyltransferase] S-acetyldihydrolipoyllysine <=> Acetyl-CoA + Enzyme N6-(dihydrolipoyl)lysine. Acetyl-CoA + Enzyme N6-(dihydrolipoyl)lysine <=> CoA + [Dihydrolipoyllysine-residue acetyltransferase] S-acetyldihydrolipoyllysine (R02569, EC 2.3.1.12). Catalysed by pyruvate dehydrogenase E2 component (dihydrolipoyllysine-residue acetyltransferase): LAT1 (88174676).
* Alternative to steps 1-3: Pyruvate => Acetyl-CoA. Pyruvate + CoA + NAD+ <=> Acetyl-CoA + CO2 + NADH + H+ (R00209, EC 1.2.1.104). Catalysed by pyruvate dehydrogenase E1 component subunit alpha: PDA1; pyruvate dehydrogenase E1 component subunit beta: PDB1; dihydrolipoyl dehydrogenase: LPD1; pyruvate dehydrogenase E2 component (dihydrolipoyllysine-residue acetyltransferase): LAT1.
4. Enzyme N6-(dihydrolipoyl)lysine <=> Enzyme N6-(lipoyl)lysine. Reaction R07618 (LPD1), as in step 6 of module M00009.

[Further reactions]
* Oxaloacetate => Phosphoenolpyruvate. ATP + Oxaloacetate <=> ADP + Phosphoenolpyruvate + CO2 (R00341, EC 4.1.1.49). Catalysed by phosphoenolpyruvate carboxykinase (ATP): PCK1 (88175578).
* Pyruvate => Oxaloacetate. ATP + Pyruvate + HCO3- <=> ADP + Orthophosphate + Oxaloacetate (R00344, EC 6.4.1.1). Catalysed by pyruvate carboxylase: PYC2 (88173556).

[Modules complete in this genome]
* Citrate cycle, first carbon oxidation, oxaloacetate => 2-oxoglutarate (M00010)
* Citrate cycle, second carbon oxidation, 2-oxoglutarate => oxaloacetate (M00011)
* Gluconeogenesis, oxaloacetate => fructose-6P (M00003)
* Citrate cycle (TCA cycle, Krebs cycle) (M00009)
* Pyruvate oxidation, pyruvate => acetyl-CoA (M00307)
